NAD biosynthesis in Periweissella cryptocerci 26KH-42

Genome GCF_004358325.1 (Bacilli); 6 of 9 orthologous groups present.

- PncB, Nicotinate phosphoribosyltransferase (COG1488; EC 6.3.4.21): EQG49_RS05370 (WP_133364536.1, 490 aa)
  5-phospho-alpha-D-ribose 1-diphosphate + nicotinate + ATP + H2O = nicotinate beta-D-ribonucleotide + ADP + phosphate + diphosphate
- NadD, Nicotinate mononucleotide adenylyltransferase (COG1057; EC 2.7.7.18): EQG49_RS09990 (WP_133363843.1, 222 aa)
  nicotinate beta-D-ribonucleotide + ATP + H(+) = deamido-NAD(+) + diphosphate
- NadE, NAD+ synthase (COG0171; EC 6.3.1.5): EQG49_RS05365 (WP_133363007.1, 277 aa)
  deamido-NAD(+) + NH4(+) + ATP = AMP + diphosphate + NAD(+) + H(+)
- NadR, Nicotinamide mononucleotide adenylyltransferase (COG1056; EC 2.7.7.1): EQG49_RS11830 (WP_243115715.1, 375 aa)
  beta-nicotinamide D-ribonucleotide + ATP + H(+) = diphosphate + NAD(+)
- PncC, Nicotinamide mononucleotide deamidase (COG1546; EC 3.5.1.42): EQG49_RS09900 (WP_133363826.1, 420 aa)
  beta-nicotinamide D-ribonucleotide + H2O = nicotinate beta-D-ribonucleotide + NH4(+)
- NadR3, Ribosylnicotinamide kinase (COG3172; EC 2.7.1.22): EQG49_RS11830 (WP_243115715.1, 375 aa)
  beta-nicotinamide D-riboside + ATP = beta-nicotinamide D-ribonucleotide + ADP + H(+)
Not found in this genome: NadB (COG0029), NadA (COG0379), NadC (COG0157)
